# RNA biosynthesis > RNA polymerase I-dependent transcription > transcription initiation factor (BRP1)

Organism: Arabidopsis thaliana
Source: MapMan bin assignment (PLAZA 5.0)

Genes assigned to this bin (1):
- PBRP (plant-specific TFIIB-related protein)

Identifier: 15.2.2
Parent bin: RNA biosynthesis > RNA polymerase I-dependent transcription
